Fatty acid beta-oxidation in Duganella sacchari

Class: Lipid metabolism. Proteins placed by automatic annotation (unreviewed entries).

Member: long-chain-acyl-CoA dehydrogenase (EC 1.3.8.8); medium-chain acyl-CoA dehydrogenase (EC 1.3.8.7). Genes: SAMN05192549_102282 (A0A1M7KYN2)
  a long-chain 2,3-saturated fatty acyl-CoA + oxidized [electron-transfer flavoprotein] + H(+) = a long-chain (2E)-enoyl-CoA + reduced [electron-transfer flavoprotein] [RHEA:17721]
  a medium-chain 2,3-saturated fatty acyl-CoA + oxidized [electron-transfer flavoprotein] + H(+) = a medium-chain (2E)-enoyl-CoA + reduced [electron-transfer flavoprotein] [RHEA:14477]
Member: 3-hydroxyacyl-CoA dehydrogenase (EC 1.1.1.35). Genes: SAMN05192549_102126 (A0A1M7KIP7), SAMN05192549_108131 (A0A1M7QWN0)
  a (3S)-3-hydroxyacyl-CoA + NAD(+) = a 3-oxoacyl-CoA + NADH + H(+) [RHEA:22432]
Other members. Genes: SAMN05192549_103443 (A0A1M7N454), SAMN05192549_11527 (A0A1M7R9G5)
